MapMan bin: RNA processing > ribonuclease activities > RNA-dependent RNase P complex > component RPP14/POP5
Species: Chenopodium quinoa
Database: MapMan bin assignment (PLAZA 5.0)
Identifier: 16.6.3.5
Parent bin: RNA processing > ribonuclease activities > RNA-dependent RNase P complex

Genes assigned to this bin (2):
- AUR62028113
- LOC110727281 (probable ribonuclease P/MRP protein subunit POP5)
